Bacterial secretion system - Owariibacterium komagatae
KEGG pathway oko03070
Organism: Owariibacterium komagatae (Prokaryotes > Bacteria > Clostridia > Owariibacterium)
Projected from a reference pathway through KEGG orthologs, so not all of it need apply to this organism.
Only part of this genome's gene assignments is listed here.
Class: Environmental Information Processing > Membrane transport

[Genes]
* secA (Ruko_26530): preprotein translocase subunit SecA [K03070; EC 7.4.2.8]
* secG (Ruko_31470): preprotein translocase subunit SecG [K03075]
* secY (Ruko_05980): preprotein translocase subunit SecY [K03076]
* ffh (Ruko_32340): signal recognition particle subunit SRP54 [K03106; EC 3.6.5.4]
* ftsY (Ruko_34360): fused signal recognition particle receptor [K03110]
* yajC (Ruko_02980): preprotein translocase subunit YajC [K03210]
